One subsystem of GAPFILLING (hanpo-GEM), a genome-scale metabolic model of Ogataea polymorpha: 135 reactions and 111 genes.

reaction | equation | compartment | EC | gene rule | PMID
2-deoxy-D-arabino-heptulosonate 7-phosphate synthetase | D-erythrose 4-phosphate + H2O + phosphoenolpyruvate -> 7-phospho-2-dehydro-3-deoxy-D-arabino-heptonic acid + phosphate | mitochondrion | 2.5.1.54 | Hanpo2_50451 or Hanpo2_82913 | -
2-methylcitrate synthase | H2O + oxaloacetate + propionyl-CoA -> 2-methylcitrate + CoA + H+ | mitochondrion | 2.3.3.1 | Hanpo2_16058 | -
2-oxo-4-methyl-3-carboxypentanoate decarboxylation | (2S)-2-isopropyl-3-oxosuccinate + H+ -> 4-methyl-2-oxopentanoate + CO2 | mitochondrion | 2.6.1.42 | Hanpo2_15169 | -
leucine transaminase | 2-oxoglutarate + L-leucine <-> 4-methyl-2-oxopentanoate + L-glutamate | mitochondrion | 2.6.1.42 | Hanpo2_15169 | -
acteylornithine transaminase | 2-acetamido-5-oxopentanoate + L-glutamate -> 2-oxoglutarate + N(2)-acetyl-L-ornithine | mitochondrion | 2.6.1.11 | Hanpo2_97907 | -
isoleucine transaminase | 2-oxoglutarate + L-isoleucine <-> (S)-3-methyl-2-oxopentanoate + L-glutamate | mitochondrion | 2.6.1.42 | Hanpo2_15169 | -
aspartate transaminase | L-glutamate + oxaloacetate -> 2-oxoglutarate + L-aspartate | mitochondrion | 2.6.1.1 | Hanpo2_15884 or Hanpo2_96725 | -
L-alanine transaminase | 2-oxoglutarate + L-alanine <-> L-glutamate + pyruvate | mitochondrion | 2.6.1.2 | Hanpo2_13274 | -
N-acteylglutamate synthase | acetyl-CoA + L-glutamate <-> CoA + H+ + N-acetyl-L-glutamate | mitochondrion | 2.3.1.1, 2.3.1.35 | Hanpo2_93702 | -
acetylglutamate kinase | ATP + N-acetyl-L-glutamate -> ADP + N-acetyl-L-gamma-glutamyl phosphate | mitochondrion | 1.2.1.38, 2.7.2.8 | Hanpo2_16445 | -
N-acetyl-g-glutamyl-phosphate reductase | H+ + N-acetyl-L-gamma-glutamyl phosphate + NADPH -> 2-acetamido-5-oxopentanoate + NADP(+) + phosphate | mitochondrion | 1.2.1.38, 2.7.2.8 | Hanpo2_16445 | -
isocitrate dehydrogenase | isocitrate + NADP(+) -> 2-oxoglutarate + CO2 + NADPH | mitochondrion | 1.1.1.42 | Hanpo2_16487 or Hanpo2_75230 | -
L-erythro-4-hydroxyglutamate:2-oxoglutarate aminotransferase | 2-oxoglutarate + erythro-4-hydroxy-L-glutamic acid -> 4-hydroxy-2-oxoglutarate + L-glutamate | mitochondrion | 2.6.1.1 | Hanpo2_15884 or Hanpo2_96725 | -
ornithine transacetylase | L-glutamate + N(2)-acetyl-L-ornithine -> N-acetyl-L-glutamate + ornithine | mitochondrion | 2.3.1.1, 2.3.1.35 | Hanpo2_93702 | -
valine transaminase, mitochondiral | 2-oxoglutarate + L-valine <-> 3-methyl-2-oxobutanoate + L-glutamate | mitochondrion | 2.6.1.42 | Hanpo2_15169 | -
2-isopropylmalate synthase | 3-methyl-2-oxobutanoate + acetyl-CoA + H2O -> 2-isopropylmalate + CoA + H+ | mitochondrion | 2.3.3.13 | Hanpo2_17174 or Hanpo2_95776 | -
N-acteylglutamate synthase | acetyl-CoA + L-glutamate -> CoA + H+ + N-acetyl-L-glutamate | mitochondrion | 2.3.1.1, 2.3.1.35 | Hanpo2_93702 | -
homocitrate synthase | 2-oxoglutarate + acetyl-CoA + H2O -> CoA + H+ + homocitrate | mitochondrion | 2.3.3.14 | Hanpo2_17183 or Hanpo2_84565 | -
2-methylcitrate dehydratase | homocitrate <-> but-1-ene-1,2,4-tricarboxylic acid + H2O | mitochondrion | 4.2.1.36 | Hanpo2_91171 | -
homoacontinate hydratase | but-1-ene-1,2,4-tricarboxylic acid + H2O <-> homoisocitrate | mitochondrion | 4.2.1.36 | Hanpo2_17490 or Hanpo2_86856 or Hanpo2_91171 | -
homoisocitrate dehydrogenase | homoisocitrate + NAD -> 2-oxoadipic acid + CO2 + H+ + NADH | mitochondrion | 1.1.1.87 | Hanpo2_16487 or Hanpo2_17429 or Hanpo2_48849 or Hanpo2_75230 or Hanpo2_92893 or Hanpo2_95351 | -
2-aceto-2-hydroxybutanoate synthase | 2-oxobutanoate + H+ + pyruvate -> (S)-2-acetyl-2-hydroxybutanoate + CO2 | mitochondrion | 2.2.1.6 | (Hanpo2_15610 and Hanpo2_15448) or Hanpo2_15448 | -
ketol-acid reductoisomerase (2-aceto-2-hydroxybutanoate) | (S)-2-acetyl-2-hydroxybutanoate + H+ + NADPH -> (2R,3R)-2,3-dihydroxy-3-methylpentanoate + NADP(+) | mitochondrion | 1.1.1.86 | Hanpo2_44799 | -
dihydroxy-acid dehydratase (2,3-dihydroxy-3-methylpentanoate) | (2R,3R)-2,3-dihydroxy-3-methylpentanoate -> (S)-3-methyl-2-oxopentanoate + H2O | mitochondrion | 4.2.1.9 | Hanpo2_103051 | -
acetolactate synthase | H+ + 2 pyruvate -> 2-acetyllactic acid + CO2 | mitochondrion | 2.2.1.6 | (Hanpo2_15610 and Hanpo2_15448) or Hanpo2_15448 | -
acetohydroxy acid isomeroreductase | 2-acetyllactic acid + H+ + NADPH -> (R)-2,3-dihydroxy-3-methylbutanoate + NADP(+) | mitochondrion | 1.1.1.86 | Hanpo2_44799 | -
dihydroxy-acid dehydratase (2,3-dihydroxy-3-methylbutanoate) | (R)-2,3-dihydroxy-3-methylbutanoate -> 3-methyl-2-oxobutanoate + H2O | mitochondrion | 4.2.1.9 | Hanpo2_103051 | -
3-isopropylmalate dehydratase | (2R,3S)-3-isopropylmalate <-> 2-isopropylmaleic acid + H2O | cytoplasm | 4.2.1.33 | Hanpo2_81353 | -
2-isopropylmalate hydratase | 2-isopropylmaleic acid + H2O <-> 2-isopropylmalate | cytoplasm | 4.2.1.33 | Hanpo2_81353 | -
3-isopropylmalate dehydrogenase | (2R,3S)-3-isopropylmalate + NAD -> (2S)-2-isopropyl-3-oxosuccinate + H+ + NADH | cytoplasm | 1.1.1.85 | Hanpo2_17429 | -
2-oxo-4-methyl-3-carboxypentanoate decarboxylation | (2S)-2-isopropyl-3-oxosuccinate + H+ -> 4-methyl-2-oxopentanoate + CO2 | cytoplasm | 2.6.1.42 | Hanpo2_15169 | -
leucine transaminase | 2-oxoglutarate + L-leucine <-> 4-methyl-2-oxopentanoate + L-glutamate | cytoplasm | 2.6.1.42 | Hanpo2_15169 | -
2-aminoadipate transaminase | 2-oxoadipic acid + L-glutamate <-> 2-oxoglutarate + L-2-aminoadipate | cytoplasm | 2.6.1.39, 2.6.1.57, 2.6.1.7 | Hanpo2_100208 or Hanpo2_15646 or Hanpo2_17449 or Hanpo2_81781 or Hanpo2_98096 | -
aspartate transaminase | 2-oxoglutarate + L-aspartate <-> L-glutamate + oxaloacetate | cytoplasm | 2.6.1.1 | Hanpo2_15884 or Hanpo2_96725 | -
glutamate 5-kinase | ATP + L-glutamate -> ADP + L-gamma-glutamyl phosphate | cytoplasm | 2.7.2.11 | Hanpo2_44689 | -
glutamate-5-semialdehyde dehydrogenase | H+ + L-gamma-glutamyl phosphate + NADPH -> L-glutamic 5-semialdehyde + NADP(+) + phosphate | cytoplasm | 1.2.1.41 | Hanpo2_16996 | -
isocitrate dehydrogenase (NADP) | isocitrate + NADP(+) <-> 2-oxoglutarate + CO2 + NADPH | cytoplasm | 1.1.1.42 | Hanpo2_16487 or Hanpo2_75230 | -
glutamate synthase (NADH2) | 2-oxoglutarate + H+ + L-glutamine + NADH -> 2 L-glutamate + NAD | cytoplasm | 1.4.1.14 | Hanpo2_16907 | -
glutamine synthetase | ammonium + ATP + L-glutamate -> ADP + H+ + L-glutamine + phosphate | cytoplasm | 6.3.1.2 | Hanpo2_15336 | -
anthranilate synthase | chorismate + L-glutamine -> anthranilate + H+ + L-glutamate + pyruvate | cytoplasm | 4.1.3.27 | (Hanpo2_17033 and Hanpo2_16316) or (Hanpo2_17033 and Hanpo2_16316) or Hanpo2_81232 | -
anthranilate phosphoribosyltransferase | anthranilate + PRPP -> diphosphate + N-(5-phospho-beta-D-ribosyl)anthranilate | cytoplasm | 2.4.2.18 | Hanpo2_77840 | -
phosphoribosylanthranilate isomerase | N-(5-phospho-beta-D-ribosyl)anthranilate -> 1-(2-carboxyphenylamino)-1-deoxy-D-ribulose 5-phosphate | cytoplasm | 5.3.1.24 | Hanpo2_16316 or Hanpo2_81232 | -
indole-3-glycerol-phosphate synthase | 1-(2-carboxyphenylamino)-1-deoxy-D-ribulose 5-phosphate + H+ -> 1-C-(indol-3-yl)glycerol 3-phosphate + CO2 + H2O | cytoplasm | 4.1.1.48, 4.1.3.27 | Hanpo2_16316 or Hanpo2_81232 | -
tryptophan synthase (indoleglycerol phosphate) | 1-C-(indol-3-yl)glycerol 3-phosphate + L-serine -> glyceraldehyde 3-phosphate + H2O + L-tryptophan | cytoplasm | 4.2.1.20 | Hanpo2_17363 | -
fructose-bisphosphate aldolase | D-fructose 1,6-bisphosphate <-> dihydroxyacetone phosphate + glyceraldehyde 3-phosphate | cytoplasm | 4.1.2.13 | Hanpo2_100096 | -
D-fructose 1-phosphate D-glyceraldehyde-3-phosphate-lyase | D-fructose 1-phosphate <-> D-glyceraldehyde + dihydroxyacetone phosphate | cytoplasm | 4.1.2.13 | Hanpo2_100096 | -
sedoheptulose 1,7-bisphosphate D-glyceraldehyde-3-phosphate-lyase | sedoheptulose 1,7-bisphosphate <-> D-erythrose 4-phosphate + dihydroxyacetone phosphate | cytoplasm | 4.1.2.13 | Hanpo2_100096 | -
3-deoxy-D-arabino-heptulosonate 7-phosphate synthetase | D-erythrose 4-phosphate + H2O + phosphoenolpyruvate -> 7-phospho-2-dehydro-3-deoxy-D-arabino-heptonic acid + phosphate | cytoplasm | 2.5.1.54 | Hanpo2_50451 or Hanpo2_82913 | -
3-dehydroquinate synthase | 7-phospho-2-dehydro-3-deoxy-D-arabino-heptonic acid -> 3-dehydroquinate + phosphate | cytoplasm | 1.1.1.25, 2.5.1.19, 2.7.1.71, 4.2.1.10, 4.2.3.4 | Hanpo2_15984 | -
3-dehydroquinate dehydratase | 3-dehydroquinate -> 3-dehydroshikimate + H2O | cytoplasm | 1.1.1.25, 2.5.1.19, 2.7.1.71, 4.2.1.10, 4.2.3.4 | Hanpo2_15984 | -
shikimate dehydrogenase | 3-dehydroshikimate + H+ + NADPH -> NADP(+) + shikimate | cytoplasm | 1.1.1.25, 2.5.1.19, 2.7.1.71, 4.2.1.10, 4.2.3.4 | Hanpo2_15984 | -
isocitrate dehydrogenase (NADP) | isocitrate + NADP(+) -> 2-oxoglutarate + CO2 + NADPH | cytoplasm | 1.1.1.42 | Hanpo2_16487 or Hanpo2_75230 | -
isoleucine transaminase | 2-oxoglutarate + L-isoleucine <-> (S)-3-methyl-2-oxopentanoate + L-glutamate | cytoplasm | 2.6.1.42 | Hanpo2_15169 | -
histidinol-phosphate transaminase | 3-(imidazol-4-yl)-2-oxopropyl dihydrogen phosphate + L-glutamate -> 2-oxoglutarate + L-histidinol phosphate | cytoplasm | 2.6.1.9 | Hanpo2_102119 | -
L-erythro-4-hydroxyglutamate:2-oxoglutarate aminotransferase | 2-oxoglutarate + erythro-4-hydroxy-L-glutamic acid -> 4-hydroxy-2-oxoglutarate + L-glutamate | cytoplasm | 2.6.1.1 | Hanpo2_15884 or Hanpo2_96725 | -
phenylalanine transaminase | 2-oxoglutarate + L-phenylalanine <-> keto-phenylpyruvate + L-glutamate | cytoplasm | 2.6.1.39, 2.6.1.57 | Hanpo2_17449 or Hanpo2_98096 | -
phosphoserine transaminase | 3-phospho-hydroxypyruvate + L-glutamate -> 2-oxoglutarate + 3-phospho-serine | cytoplasm | 2.6.1.52 | Hanpo2_87507 | -
tryptophan transaminase | 2-oxoglutarate + L-tryptophan -> indole-3-pyruvate + L-glutamate | cytoplasm | 2.6.1.39, 2.6.1.57 | Hanpo2_17449 or Hanpo2_98096 | -
saccharopine dehydrogenase (NADP, L-glutamate forming) | H+ + L-allysine + L-glutamate + NADPH -> H2O + L-saccharopine + NADP(+) | cytoplasm | 1.5.1.10 | Hanpo2_102122 or Hanpo2_77849 or Hanpo2_9342 | -
saccharopine dehydrogenase (NAD, L-lysine forming) | H2O + L-saccharopine + NAD -> 2-oxoglutarate + H+ + L-lysine + NADH | cytoplasm | 1.5.1.7 | Hanpo2_103592 | -
tyrosine transaminase | 3-(4-hydroxyphenyl)pyruvate + L-glutamate <-> 2-oxoglutarate + L-tyrosine | cytoplasm | 2.6.1.39, 2.6.1.57 | Hanpo2_17449 or Hanpo2_98096 | -
valine transaminase | 2-oxoglutarate + L-valine <-> 3-methyl-2-oxobutanoate + L-glutamate | cytoplasm | 2.6.1.42 | Hanpo2_15169 | -
2-isopropylmalate synthase | 3-methyl-2-oxobutanoate + acetyl-CoA + H2O -> 2-isopropylmalate + CoA + H+ | cytoplasm | 2.3.3.13 | Hanpo2_17174 or Hanpo2_95776 | -
phosphoserine phosphatase (L-serine) | 3-phospho-serine + H2O -> L-serine + phosphate | cytoplasm | 3.1.3.3 | Hanpo2_15453 or Hanpo2_16553 | -
cystathionine beta-synthase | L-homocysteine + L-serine -> H2O + L-cystathionine | cytoplasm | 4.2.1.22 | Hanpo2_103496 or Hanpo2_23954 | -
cystathionine b-lyase | H2O + L-cystathionine -> ammonium + L-homocysteine + pyruvate | cytoplasm | 4.4.1.8 | Hanpo2_47169 | -
5-methyltetrahydropteroyltriglutamate-homocysteine S-methyltransferase | 5-methyltetrahydropteroyltri-L-glutamic acid + L-homocysteine -> L-methionine + tetrahydropteroyltri-L-glutamic acid | cytoplasm | 2.1.1.14 | Hanpo2_17032 | -
methionine adenosyltransferase | ATP + H2O + L-methionine -> diphosphate + phosphate + S-adenosyl-L-methionine | cytoplasm | 2.5.1.6 | Hanpo2_9131 | -
methionine synthase | 5-methyltetrahydrofolate + L-homocysteine -> H+ + L-methionine + THF | cytoplasm | 2.1.1.14 | Hanpo2_17032 | -
glycine hydroxymethyltransferase | L-serine + THF <-> 5,10-methylenetetrahydrofolate + H2O + L-glycine | cytoplasm | 2.1.2.1 | Hanpo2_16103 or Hanpo2_24994 | -
pyruvate carboxylase | ATP + bicarbonate + pyruvate -> ADP + H+ + oxaloacetate + phosphate | cytoplasm | 6.4.1.1 | Hanpo2_87688 or Hanpo2_93142 or Hanpo2_98553 | -
cystathionine g-lyase | H2O + L-cystathionine -> 2-oxobutanoate + ammonium + L-cysteine | cytoplasm | 4.4.1.1 | Hanpo2_47169 | -
cystathionine gamma-synthase | L-cysteine + O-acetyl-L-homoserine -> acetate + H+ + L-cystathionine | cytoplasm | 2.5.1.48 | Hanpo2_15783 | -
O-succinylhomoserine lyase (L-cysteine) | L-cysteine + O-succinyl-L-homoserine <-> H+ + L-cystathionine + succinate | cytoplasm | 4.4.1.1 | Hanpo2_15783 or Hanpo2_47169 | -
histidinol-phosphatase | H2O + L-histidinol phosphate -> L-histidinol + phosphate | cytoplasm | 3.1.3.15 | Hanpo2_75409 | -
histidinol dehydrogenase | H2O + L-histidinol + 2 NAD -> 3 H+ + L-histidine + 2 NADH | cytoplasm | 1.1.1.23, 3.5.4.19, 3.6.1.31 | Hanpo2_85162 | -
shikimate kinase | ATP + shikimate -> 3-phosphoshikimic acid + ADP + H+ | cytoplasm | 1.1.1.25, 2.5.1.19, 2.7.1.71, 4.2.1.10, 4.2.3.4 | Hanpo2_15984 | -
3-phosphoshikimate 1-carboxyvinyltransferase | 3-phosphoshikimic acid + phosphoenolpyruvate -> 5-O-(1-carboxyvinyl)-3-phosphoshikimic acid + phosphate | cytoplasm | 1.1.1.25, 2.5.1.19, 2.7.1.71, 4.2.1.10, 4.2.3.4 | Hanpo2_15984 | -
chorismate synthase | 5-O-(1-carboxyvinyl)-3-phosphoshikimic acid -> chorismate + phosphate | cytoplasm | 4.2.3.5 | Hanpo2_48315 | -
chorismate mutase | chorismate -> prephenate | cytoplasm | 5.4.99.5 | Hanpo2_16504 | -
prephenate dehydratase | H+ + prephenate -> CO2 + H2O + keto-phenylpyruvate | cytoplasm | 4.2.1.51 | YNL316C | -
transaldolase | glyceraldehyde 3-phosphate + sedoheptulose 7-phosphate <-> D-erythrose 4-phosphate + D-fructose 6-phosphate | cytoplasm | 2.2.1.2 | Hanpo2_17502 or Hanpo2_17504 | -
transketolase 2 | D-erythrose 4-phosphate + D-xylulose 5-phosphate <-> D-fructose 6-phosphate + glyceraldehyde 3-phosphate | cytoplasm | 2.2.1.1 | Hanpo2_103232 or Hanpo2_16032 or Hanpo2_95557 | -
phosphofructokinase | ATP + D-fructose 6-phosphate -> ADP + D-fructose 1,6-bisphosphate + H+ | cytoplasm | 2.7.1.11 | (Hanpo2_16992 and Hanpo2_15722) or Hanpo2_15722 or Hanpo2_16992 | -
glyceraldehyde-3-phosphate dehydrogenase | glyceraldehyde 3-phosphate + NAD + phosphate <-> 1,3-bisphospho-D-glycerate + H+ + NADH | cytoplasm | 1.2.1.12 | Hanpo2_89929 | -
diphosphoglyceromutase | 1,3-bisphospho-D-glycerate <-> 2,3-bisphospho-D-glyceric acid + H+ | cytoplasm | 5.4.2.11 | Hanpo2_11645 or Hanpo2_82924 | -
phosphoglycerate kinase | 1,3-bisphospho-D-glycerate + ADP <-> 3-phosphonato-D-glycerate(3-) + ATP | cytoplasm | 2.7.2.3 | Hanpo2_102344 | -
phosphoglycerate dehydrogenase | 3-phosphonato-D-glycerate(3-) + NAD -> 3-phospho-hydroxypyruvate + H+ + NADH | cytoplasm | 1.1.1.399, 1.1.1.95 | Hanpo2_17060 | -
phosphoglycerate mutase | 3-phosphonato-D-glycerate(3-) <-> 2-phospho-D-glyceric acid | cytoplasm | 5.4.2.11 | Hanpo2_11645 or Hanpo2_15189 or Hanpo2_82924 | -
enolase | 2-phospho-D-glyceric acid <-> H2O + phosphoenolpyruvate | cytoplasm | 4.2.1.11 | Hanpo2_25347 | -
pyruvate kinase | ADP + H+ + phosphoenolpyruvate -> ATP + pyruvate | cytoplasm | 2.7.1.40 | Hanpo2_15725 | -
transketolase 1 | D-xylulose 5-phosphate + ribose-5-phosphate <-> glyceraldehyde 3-phosphate + sedoheptulose 7-phosphate | cytoplasm | 2.2.1.1 | Hanpo2_103232 or Hanpo2_16032 or Hanpo2_95557 | -
triose-phosphate isomerase | dihydroxyacetone phosphate <-> glyceraldehyde 3-phosphate | cytoplasm | 5.3.1.1 | Hanpo2_44849 | -
phosphofructokinase (s7p) | ATP + sedoheptulose 7-phosphate -> ADP + H+ + sedoheptulose 1,7-bisphosphate | cytoplasm | 2.7.1.11 | (Hanpo2_16992 and Hanpo2_15722) or Hanpo2_15722 or Hanpo2_16992 | -
sedoheptulose bisphosphatase | sedoheptulose 1,7-bisphosphate -> phosphate + sedoheptulose 7-phosphate | cytoplasm | 3.1.3.37 | Hanpo2_98346 | -
Imidazole-glycerol-3-phosphate synthase | 5-[(5-phospho-1-deoxy-D-ribulos-1-ylamino)methylideneamino]-1-(5-phospho-D-ribosyl)imidazole-4-carboxamide + L-glutamine -> AICAR + D-erythro-1-(imidazol-4-yl)glycerol 3-phosphate + H+ + L-glutamate | cytoplasm | 2.4.2.-, 4.1.3.- | Hanpo2_94646 | -
imidazoleglycerol-phosphate dehydratase | D-erythro-1-(imidazol-4-yl)glycerol 3-phosphate -> 3-(imidazol-4-yl)-2-oxopropyl dihydrogen phosphate + H2O | cytoplasm | 4.2.1.19 | Hanpo2_5846 | -
L-aminoadipate-semialdehyde dehydrogenase (NADPH) | ATP + H+ + L-2-aminoadipate + NADPH -> AMP + diphosphate + L-allysine + NADP(+) | cytoplasm | 1.2.1.31, 1.2.1.95, 2.7.8.7 | YBR115C and YGL154C | -
4-hydroxy-L-threonine synthase | 4-(phosphonooxy)-L-threonine + H2O -> 4-hydroxy-L-threonine + phosphate | cytoplasm | 4.2.3.1 | Hanpo2_15166 | -
aspartate kinase | ATP + L-aspartate -> 4-phospho-L-aspartate + ADP | cytoplasm | 2.7.2.4 | Hanpo2_76258 | -
aspartate-semialdehyde dehydrogenase | 4-phospho-L-aspartate + H+ + NADPH -> L-aspartate 4-semialdehyde + NADP(+) + phosphate | cytoplasm | 1.2.1.11 | Hanpo2_17263 | -
homoserine dehydrogenase (NADH) | H+ + L-aspartate 4-semialdehyde + NADH -> L-homoserine + NAD | cytoplasm | 1.1.1.3 | Hanpo2_15378 | -
homoserine kinase | ATP + L-homoserine -> ADP + H+ + O-phospho-L-homoserine | cytoplasm | 2.7.1.39 | Hanpo2_74411 | -
threonine synthase | H2O + O-phospho-L-homoserine -> L-threonine + phosphate | cytoplasm | 4.2.3.1 | Hanpo2_15166 | -
threonine aldolase | L-threonine -> acetaldehyde + L-glycine | cytoplasm | 4.1.2.48 | Hanpo2_16983 or Hanpo2_45989 | -
homoserine dehydrogenase (NADP) | H+ + L-aspartate 4-semialdehyde + NADPH -> L-homoserine + NADP(+) | cytoplasm | 1.1.1.3 | Hanpo2_15378 | -
citrate synthase | acetyl-CoA + H2O + oxaloacetate -> citrate + CoA + H+ | mitochondrion | 2.3.3.1 | Hanpo2_16058 | -
citrate to cis-aconitate(3-) | citrate <-> cis-aconitate + H2O | mitochondrion | 4.2.1.3 | Hanpo2_17490 or Hanpo2_86856 | -
cis-aconitate(3-) to isocitrate | cis-aconitate + H2O <-> isocitrate | mitochondrion | 4.2.1.3 | Hanpo2_17490 or Hanpo2_86856 | -
isocitrate dehydrogenase (NAD+) | isocitrate + NAD -> 2-oxoglutarate + CO2 + NADH | mitochondrion | 1.1.1.41 | (Hanpo2_92893 and Hanpo2_48849) or Hanpo2_48849 or Hanpo2_92893 or Hanpo2_95351 | -
citrate to cis-aconitate(3-), cytoplasmic | citrate <-> cis-aconitate + H2O | cytoplasm | 4.2.1.3 | Hanpo2_17490 or Hanpo2_86856 | -
cis-aconitate(3-) to isocitrate | cis-aconitate + H2O <-> isocitrate | cytoplasm | 4.2.1.3 | Hanpo2_17490 or Hanpo2_86856 | -
glycine hydroxymethyltransferase | L-serine + THF <-> 5,10-methylenetetrahydrofolate + H2O + L-glycine | mitochondrion | 2.1.2.1 | Hanpo2_16103 or Hanpo2_24994 | -
homocitrate synthase | 2-oxoglutarate + acetyl-CoA + H2O -> CoA + H+ + homocitrate | nucleus | 2.3.3.14 | Hanpo2_17183 or Hanpo2_84565 | -
isocitrate dehydrogenase (NADP+), peroxisomal | isocitrate + NADP(+) -> 2-oxoglutarate + CO2 + NADPH | peroxisome | 1.1.1.42 | Hanpo2_16487 or Hanpo2_75230 | -
aspartate transaminase | 2-oxoglutarate + L-aspartate <-> L-glutamate + oxaloacetate | peroxisome | 2.6.1.1 | Hanpo2_15884 or Hanpo2_96725 | -
tyrosine transaminase | 3-(4-hydroxyphenyl)pyruvate + L-glutamate -> 2-oxoglutarate + L-tyrosine | peroxisome | 2.6.1.1 | Hanpo2_15884 or Hanpo2_96725 | -
L-erythro-4-hydroxyglutamate:2-oxoglutarate aminotransferase | 2-oxoglutarate + erythro-4-hydroxy-L-glutamic acid -> 4-hydroxy-2-oxoglutarate + L-glutamate | peroxisome | 2.6.1.1 | Hanpo2_15884 or Hanpo2_96725 | -
citrate synthase, peroxisomal | acetyl-CoA + H2O + oxaloacetate -> citrate + CoA + H+ | peroxisome | 2.3.3.16 | Hanpo2_16058 | -
L-allo-threonine aldolase | L-allothreonine -> acetaldehyde + L-glycine | cytoplasm | 4.1.2.48 | Hanpo2_16983 or Hanpo2_45989 | -
L-hydroxyproline reductase (NADP) | 1-pyrroline-3-hydroxy-5-carboxylic acid + 2 H+ + NADPH -> L-proline + NADP(+) | cytoplasm | 1.5.1.2 | Hanpo2_15878 | -
L-threonine deaminase | L-threonine -> 2-oxobutanoate + ammonium | mitochondrion | 4.3.1.19 | Hanpo2_15860 | -
pyrroline-5-carboxylate reductase | 1-pyrroline-5-carboxylate + 2 H+ + NADPH -> L-proline + NADP(+) | cytoplasm | 1.5.1.2 | Hanpo2_15878 | -
ribose-5-phosphate isomerase | D-ribulose 5-phosphate <-> ribose-5-phosphate | cytoplasm | 5.3.1.6 | Hanpo2_15401 or Hanpo2_6412 | -
phosphoribosylpyrophosphate synthetase | ATP + ribose-5-phosphate -> AMP + H+ + PRPP | cytoplasm | 2.7.6.1 | (Hanpo2_91557 and Hanpo2_101532) or Hanpo2_101532 or Hanpo2_81312 or Hanpo2_82340 or Hanpo2_91557 | -
ATP phosphoribosyltransferase | ATP + PRPP -> 5-phosphoribosyl-ATP + diphosphate | cytoplasm | 2.4.2.17 | Hanpo2_84904 | -
phosphoribosyl-ATP pyrophosphatase | 5-phosphoribosyl-ATP + H2O -> 1-(5-phosphoribosyl)-5'-AMP + diphosphate + H+ | cytoplasm | 1.1.1.23, 3.5.4.19, 3.6.1.31 | Hanpo2_85162 | -
phosphoribosyl-AMP cyclohydrolase | 1-(5-phosphoribosyl)-5'-AMP + H2O -> 1-(5-phospho-D-ribosyl)-5-[(5-phospho-D-ribosylamino)methylideneamino]imidazole-4-carboxamide | cytoplasm | 1.1.1.23, 3.5.4.19, 3.6.1.31 | Hanpo2_85162 | -
1-(5-phosphoribosyl)-5-[(5-phosphoribosylamino)methylideneamino)imidazole-4-carboxamide isomerase | 1-(5-phospho-D-ribosyl)-5-[(5-phospho-D-ribosylamino)methylideneamino]imidazole-4-carboxamide -> 5-[(5-phospho-1-deoxy-D-ribulos-1-ylamino)methylideneamino]-1-(5-phospho-D-ribosyl)imidazole-4-carboxamide | cytoplasm | 5.3.1.16 | Hanpo2_76992 | -
ribulose 5-phosphate 3-epimerase | D-ribulose 5-phosphate <-> D-xylulose 5-phosphate | cytoplasm | 5.1.3.1 | Hanpo2_48948 | -
raffinose invertase | raffinose -> D-fructose + melibiose | extracellular | 5.3.1.16 | Hanpo2_76992 | -
arginase | H2O + L-arginine -> ornithine + urea | cytoplasm | 3.5.3.1 | Hanpo2_16799 | -
ornithine carbamoyltransferase | carbamoyl phosphate + ornithine -> H+ + L-citrulline + phosphate | cytoplasm | 2.1.3.3 | Hanpo2_17255 | -
argininosuccinate synthase | ATP + L-aspartate + L-citrulline <-> (N(omega)-L-arginino)succinic acid + AMP + diphosphate + H+ | cytoplasm | 6.3.4.5 | Hanpo2_16610 | -
argininosuccinate lyase | (N(omega)-L-arginino)succinic acid <-> fumarate + L-arginine | cytoplasm | 4.3.2.1 | Hanpo2_83337 | -

Genes: Hanpo2_76992, Hanpo2_15610, Hanpo2_15448, Hanpo2_100208, Hanpo2_15646, Hanpo2_17449, Hanpo2_81781, Hanpo2_98096, Hanpo2_50451, Hanpo2_82913, Hanpo2_81353, Hanpo2_17174, Hanpo2_95776, Hanpo2_91171, Hanpo2_16058, Hanpo2_15169, Hanpo2_15984, Hanpo2_17429, Hanpo2_15166, Hanpo2_17032, Hanpo2_44799, Hanpo2_16445, Hanpo2_97907, Hanpo2_77840, Hanpo2_17033, Hanpo2_16316, Hanpo2_81232, Hanpo2_16799, Hanpo2_83337, Hanpo2_16610, Hanpo2_76258, Hanpo2_15884, Hanpo2_96725, Hanpo2_17263, Hanpo2_84904, Hanpo2_16504, Hanpo2_48315, Hanpo2_17490, Hanpo2_86856, Hanpo2_47169, Hanpo2_103496, Hanpo2_23954, Hanpo2_15783, Hanpo2_100096, Hanpo2_103051, Hanpo2_11645, Hanpo2_82924, Hanpo2_25347, Hanpo2_44689, Hanpo2_16907, Hanpo2_16996, Hanpo2_15336, Hanpo2_89929, Hanpo2_16103, Hanpo2_24994, Hanpo2_85162, Hanpo2_75409, Hanpo2_102119, Hanpo2_17183, Hanpo2_84565, Hanpo2_16487, Hanpo2_48849, Hanpo2_75230, Hanpo2_92893, Hanpo2_95351, Hanpo2_15378, Hanpo2_74411, Hanpo2_94646, Hanpo2_5846, Hanpo2_13274, Hanpo2_16983, Hanpo2_45989, Hanpo2_15878, Hanpo2_15860, Hanpo2_9131, Hanpo2_93702, Hanpo2_17255, Hanpo2_16992, Hanpo2_15722, Hanpo2_17060, Hanpo2_102344, Hanpo2_15189, Hanpo2_91557, Hanpo2_101532, Hanpo2_81312, Hanpo2_82340, Hanpo2_15453, Hanpo2_16553, Hanpo2_87507, Hanpo2_87688, Hanpo2_93142, Hanpo2_98553, Hanpo2_15725, Hanpo2_15401, Hanpo2_6412, Hanpo2_48948, Hanpo2_103592, Hanpo2_102122, Hanpo2_77849, Hanpo2_9342, Hanpo2_17502, Hanpo2_17504, Hanpo2_103232, Hanpo2_16032, Hanpo2_95557, Hanpo2_44849, Hanpo2_17363, Hanpo2_98346, YBR115C, YGL154C, YNL316C

Subsystem: Biosynthesis of amino acids